MapMan bin: Photosynthesis > photophosphorylation > cytochrome b6/f complex > assembly > assembly factor (HCF153)
Species: Eragrostis curvula
Database: MapMan bin assignment (PLAZA 5.0)
Identifier: 1.1.2.9.3
Parent bin: Photosynthesis > photophosphorylation > cytochrome b6/f complex > assembly

Genes assigned to this bin (1):
- EJB05_42026
